Betaine biosynthesis via choline pathway in Eudromia elegans

Class: Amine and polyamine biosynthesis. Proteins placed by automatic annotation (unreviewed entries).

Sub-pathway: betaine aldehyde from choline (cytochrome c reductase route)
Step 1 of 1: choline dehydrogenase (EC 1.1.99.1). Genes: Chdh (EUDELE_R06923, A0A7K7UYB3)
  choline + A = betaine aldehyde + AH2 [RHEA:17433]
